EMBL GEMs Roseivivax lentus DSM 29430, a genome-scale metabolic model of Roseivivax lentus DSM 29430: subsystems with one or two reactions
The model file names no subsystems; reactions are grouped by the subsystem or pathway that their identifiers have in BiGG, VMH, KEGG or MetaCyc, so a group may be only a fragment of its pathway.

1. HPA permease
   H+ [periplasm] + 3 Hydroxyphenylacetic acid [periplasm] → H+ [cytosol] + 3 Hydroxyphenylacetic acid [cytosol]
   Genes: WP_076445412.1
2. HPA monooxygenase, EC 1.14.14.9
   H+ + NADH + O2 + 3 Hydroxyphenylacetic acid → H2O + NAD+ + 3-4-Dihydroxyphenylacetate  (cytosol)
   Genes: WP_076448976.1 and WP_076448980.1
Subsystem: Aromatic Acid Breakdown

1. 3-oxoadipyl-CoA thiolase, EC 2.3.1.174
   CoA + 3-Oxoadipyl-CoA → Acetyl-CoA + Succinyl-CoA  (cytosol)
   Genes: WP_076444161.1 or WP_076444864.1
Subsystem: Benzoate degradation

1. Acetolactate decarboxylase, EC 4.1.1.5
   (S)-2-Acetolactate + H+ → CO2 + R Acetoin  (cytosol)
Subsystem: Carbohydrate Metabolism

1. Acetyl-CoA synthase (propionate), EC 6.2.1.17
   ATP + CoA + Propionate (n-C3:0) → AMP + Propanoyl-CoA + Diphosphate  (cytosol)
   Genes: WP_076445355.1 or WP_076446378.1
2. Propionyl-CoA carboxylase, EC 6.4.1.3
   ATP + Bicarbonate + Propanoyl-CoA → ADP + H+ + (S)-Methylmalonyl-CoA + Phosphate  (cytosol)
   Genes: WP_076446701.1
Subsystem: Propanoate metabolism

1. Acylphosphatase (2), EC 3.6.1.7
   Acetyl phosphate + H2O → Acetate + H+ + Phosphate  (cytosol)
   Genes: WP_076445343.1
Subsystem: Pyruvate Met

1. Adenylate kinase (Inorganic triphosphate), EC 2.7.4.3
   AMP + Inorganic triphosphate ⇌ ADP + Diphosphate  (cytosol)
   Genes: WP_076450061.1 or WP_076451228.1
2. CTP synthase  NH3, EC 6.3.4.2
   ATP + Ammonium + UTP → ADP + CTP + 2 H+ + Phosphate  (cytosol)
   Genes: WP_076445680.1
Subsystem: Nucleotide Metabolism

1. Adenylate kinase (d form)
   DAMP + DATP ⇌ 2 DADP  (cytosol)
   Genes: WP_076451228.1
2. Sulfate adenylyltransferase, EC 2.7.7.4
   ATP + H+ + Sulfate → Adenosine 5'-phosphosulfate + Diphosphate  (cytosol)
   Genes: WP_076445545.1
Subsystem: Nucleotides

1. Phosphoribosylaminoimidazole carboxylase  ATP dependent
   5-amino-1-(5-phospho-D-ribosyl)imidazole + ATP + CO2 + H2O → 5-amino-1-(5-phospho-D-ribosyl)imidazole-4-carboxylate + ADP + 2 H+ + Phosphate  (cytosol)
   Genes: WP_076445536.1 and WP_076445538.1
Subsystem: Purine metabolism (De novo)

1. D-alanine transaminase, EC 2.6.1.21
   2-Oxoglutarate + D-Alanine ⇌ D-Glutamate + Pyruvate  (cytosol)
   Genes: WP_076450041.1
Subsystem: Stickland Reaction

1. Alcohol dehydrogenase  glycerol  NADP, EC 1.1.1.72
   D-Glyceraldehyde + H+ + NADPH → Glycerol + NADP+  (cytosol)
   Genes: WP_076446372.1 or WP_076449828.1
2. D-Glyceraldehyde dehydrogenase, EC 1.2.1.3
   D-Glyceraldehyde + H2O + NAD+ → (R)-Glycerate + 2 H+ + NADH  (cytosol)
   Genes: WP_076444683.1
Subsystem: Glycerolipid metabolism

1. Aldehyde dehydrogenase  formaldehyde  NAD, EC 1.2.1.46
   Formaldehyde + H2O + NAD+ → Formate + 2 H+ + NADH  (cytosol)
   Genes: WP_076444683.1 or WP_076450290.1
Subsystem: Redox Metabolism

1. Allantoin transport in via proton symport
   Allantoin [extracellular space] + H+ [extracellular space] ⇌ Allantoin [cytosol] + H+ [cytosol]
   Genes: WP_076446306.1
2. Gnnuc, EC 3.2.2.8
   Guanosine + H2O → Guanine + D-Ribose  (cytosol)
   Genes: WP_076448375.1
Subsystem: Purine metabolism

1. Adenosine 5'-phosphosulfate reductase;, EC 1.8.4.10
   Adenosine 5'-phosphosulfate + Reduced thioredoxin → AMP + 2 H+ + Sulfite + Oxidized thioredoxin  (cytosol)
   Genes: WP_083950491.1
2. FMNH2 dependent monooxygenase
   Reduced FMN + O2 + Taurine → Aminoacetaldehyde + FMN + H+ + H2O + Sulfite  (cytosol)
   Genes: WP_076450704.1
Subsystem: Sulfur metabolism

1. Betaine-aldehyde dehydrogenase, EC 1.2.1.8
   Betaine aldehyde + H2O + NADP+ → Glycine betaine + 2 H+ + NADPH  (cytosol)
   Genes: WP_076448846.1 or WP_076449900.1
2. CHOLINE-SULFATASE-RXN, EC 3.1.6.6
   H2O + Choline sulfate → Choline + H+ + Sulfate  (cytosol)
   Genes: WP_076448845.1
Subsystem: Alternate Carbon and Nitrogen source, Amines and Polyamines Metabolism

1. Cyanate transport via proton symport
   Cyanate [extracellular space] + H+ [extracellular space] → Cyanate [cytosol] + H+ [cytosol]
Subsystem: Putative Transporters

1. Cyanophycinase
   2 H2O + Cyanophycin (multi-Larginyl-poli [L--aspartic acid]) polimer (n+2) → L-Arginine + L-Aspartate + Cyanophycin (multi-Larginyl-poli [L--aspartic acid]) polimer (n)  (cytosol)
   Genes: WP_083950757.1
2. Cyanophycin sinthetase
   L-Arginine + L-Aspartate + 2 ATP + Cyanophycin (multi-Larginyl-poli [L--aspartic acid]) polimer (n) → 2 ADP + 2 H+ + 2 Phosphate + Cyanophycin (multi-Larginyl-poli [L--aspartic acid]) polimer (n+2)  (cytosol)
   Genes: WP_083950758.1
Subsystem: cyanophycin metabolism

1. 2-dehydro-3-deoxy-D-gluconate transport via proton symport, reversible
   2-Dehydro-3-deoxy-D-gluconate [extracellular space] + H+ [extracellular space] ⇌ 2-Dehydro-3-deoxy-D-gluconate [cytosol] + H+ [cytosol]
2. D sorbitol transport in via proton symport
   H+ [extracellular space] + D-Sorbitol [extracellular space] → H+ [cytosol] + D-Sorbitol [cytosol]
Subsystem: Secondary transporters

1. Palmitoyl CoA desaturase  n C160CoA   n C161CoA, EC 1.14.19.1
   H+ + NADPH + O2 + Palmitoyl-CoA (n-C16:0CoA) → 2 H2O + Hexadecenoyl-CoA (n-C16:1CoA) + NADP+  (cytosol)
2. FAS200
   3 H+ + Malonyl-CoA + 2 NADPH + Octadecanoate (n-C18:0) → CO2 + CoA + H2O + 2 NADP+ + Arachidic acid  (cytosol)
Subsystem: Fatty Acid Metabolism

1. DHORD3, EC 1.3.3.1
   (S)-Dihydroorotate + Menaquinone 6 ⇌ Orotate + Menaquinol 6  (cytosol)
   Genes: WP_076445897.1
Subsystem: UTP/CTP de novo Synthesis

1. GTP cyclohydrolase II
   GTP + 3 H2O → Formate + 2 H+ + Diphosphate + 2 5 Diamino 6 hydroxy 4 5 phosphoribosylamino pyrimidine  (cytosol)
   Genes: WP_076445602.1 or WP_076449947.1 or WP_083950459.1
2. Diaminohydroxyphosphoribosylaminopyrimidine deaminase
   H+ + H2O + 2 5 Diamino 6 hydroxy 4 5 phosphoribosylamino pyrimidine → 5-Amino-6-(5'-phosphoribosylamino)uracil + Ammonium  (cytosol)
   Genes: WP_076451002.1
Subsystem: Riboflavin metabolism

1. D Fructose 1 phosphate D glyceraldehyde 3 phosphate lyase, EC 4.1.2.13
   D-Fructose 1-phosphate ⇌ Dihydroxyacetone phosphate + D-Glyceraldehyde  (cytosol)
   Genes: WP_076446467.1
2. D sorbitol dehydrogenase  D fructose producing, EC 1.1.1.15
   NAD+ + D-Sorbitol → D-Fructose + H+ + NADH  (cytosol)
   Genes: WP_076445629.1 or WP_076450666.1
Subsystem: Fructose and mannose metabolism

1. Formate dehydrogenase, EC 1.2.1.2
   Formate + NAD+ → CO2 + NADH  (cytosol)
   Genes: WP_076448534.1 and WP_076449780.1
Subsystem: Methane metabolism

1. Formate Dehydrogenase(Ferredoxin dependent)
   CO2 + H+ + Ferredoxin (reduced form 4:2) → Formate + Ferredoxin (oxidized form 4:2)  (cytosol)
   Genes: WP_076448534.1
Subsystem: Wood Ljungadhl Pathway

1. FMN reductase  NADPH dependent
   FMN + H+ + NADPH → NADP+ + Flavin mononucleotide reduced  (cytosol)
Subsystem: Membrane bioenergetics

1. Ferredoxin---NADP+ reductase, EC 1.18.1.2
   H+ + NADP+ + 2 Reduced ferredoxin ⇌ NADPH + 2 Oxidized ferredoxin  (cytosol)
2. Mehler reaction, EC 1.6.3.2
   H+ + NADPH + 0.5 O2 → H2O + NADP+  (cytosol)
   Genes: WP_076448317.1
Subsystem: Photosynthesis

1. GADktpp, EC 1.1.99.3
   FAD [cytosol] + D-Gluconate [periplasm] ⇌ FADH2 [cytosol] + 2-Dehydro-D-gluconate [periplasm]
   Genes: WP_076447819.1 and WP_076448053.1
Subsystem: Glycolysis

1. Glycine cleavage complex, EC 2.1.2.10
   5,6,7,8-Tetrahydrofolate + S Aminomethyldihydrolipoylprotein → 5,10-Methylenetetrahydrofolate + Ammonium + Dihydrolipolprotein  (cytosol)
   Genes: WP_076447048.1 or WP_076447444.1
Subsystem: One carbon pool by folate

1. Glycolate dehydrogenase (NAD), EC 1.1.1.79
   Glyoxylate + H+ + NADH → Glycolate + NAD+  (cytosol)
   Genes: WP_076447462.1 or WP_076449526.1
2. Glycolate dehydrogenase (NADP), EC 1.1.1.79
   Glyoxylate + H+ + NADPH → Glycolate + NADP+  (cytosol)
   Genes: WP_076447462.1
Subsystem: Glyoxylate Metabolism

1. Glyoxalase I; Ni-dependent, EC 4.4.1.5
   (R)-S-Lactoylglutathione ⇌ Reduced glutathione + Methylglyoxal  (cytosol)
   Genes: WP_076450491.1
Subsystem: Calvin cycle/Pentose phosphate pathway

1. Glutathione peridoxase, EC 1.11.1.9
   2 Reduced glutathione + Hydrogen peroxide → Oxidized glutathione + 2 H2O  (cytosol)
   Genes: WP_076448850.1
2. 5-Oxoproline amidohydrolase (ATP-hydrolysing) (ir), EC 3.5.2.9
   ATP + 2 H2O + 5-Oxoproline → ADP + L-Glutamate + H+ + Phosphate  (cytosol)
   Genes: WP_076445405.1 or WP_076450233.1
Subsystem: Glutathione metabolism

1. Hydroxymethylglutaryl-CoA lyase, EC 4.1.3.4
   Hydroxymethylglutaryl CoA → Acetoacetate + Acetyl-CoA  (cytosol)
   Genes: WP_076445964.1
Subsystem: Terpenoid backbone biosynthesis

1. B-ketoacyl synthetase (palmitate, n-C16:0), EC 2.3.1.85
   Acetyl-CoA + 20 H+ + 7 Malonyl-CoA + 14 NADPH → 7 CO2 + 8 CoA + 6 H2O + Hexadecanoate (n-C16:0) + 14 NADP+  (cytosol)
   Genes: WP_076446134.1 and WP_076448022.1
Subsystem: Fatty acid elongation

1. Potassium transport out via proton antiport
   Potassium [cytosol] + H+ [extracellular space] → H+ [cytosol] + Potassium [extracellular space]
   Genes: WP_076445293.1 or WP_076445295.1 or WP_076445297.1 or WP_076445301.1 or WP_076445303.1
Subsystem: Channel-type facilitator

1. Alpha glucosidase, EC 3.2.1.20
   H2O + Maltose → 2 D-Glucose  (cytosol)
   Genes: WP_076446199.1
Subsystem: Starch and sucrose metabolism

1. Myo Inositol 1 phosphate synthase, EC 5.5.1.4
   D-Glucose 6-phosphate → 1D-myo-Inositol 1-phosphate  (cytosol)
   Genes: WP_076446590.1 or WP_083950695.1
Subsystem: Inositol phosphate metabolism

1. Methylmalonate-semialdehyde dehydrogenase (propanol), EC 1.2.1.87
   CoA + NAD+ + Propanal ⇌ H+ + NADH + Propanoyl-CoA  (cytosol)
   Genes: WP_076448049.1
Subsystem: 1 2 Propanediol Catabolism

1. Methylmalonate-semialdehyde dehydrogenase (malonic semialdehyde), EC 1.2.1.27
   CoA + Malonate semialdehyde + NAD+ → Acetyl-CoA + CO2 + NADH  (cytosol)
   Genes: WP_076448049.1
Subsystem: Inositol Metabolism

1. NADH dehydrogenase
   3 H+ [cytosol] + NADH [cytosol] + Ubiquinone [cytosol] → NAD+ [cytosol] + 2 H+ [extracellular space] + Ubiquinol [cytosol]
   Genes: WP_076445370.1
Subsystem: Energy Metabolism

1. Ammomnium proton dissociation
   H+ + Ammonia ⇌ Ammonium  (cytosol)
   Genes: none (spontaneous)
Subsystem: Other

1. Nucleoside-triphosphatase (ATP), EC 3.6.4.9
   ATP + H2O → ADP + H+ + Phosphate  (cytosol)
   Genes: WP_076444330.1 or WP_076447197.1 or WP_076448361.1
2. ATP maintenance requirement, EC 3.6.1.15, 3.6.1.3, 3.6.1.5
   ATP + H2O → ADP + H+ + Phosphate  (cytosol)
   Genes: none (spontaneous)
Subsystem: Biomass and maintenance functions

1. Pyruvate dehydrogenase (lipoamide), EC 1.2.4.1
   H+ + Pyruvate + Lipoamide → CO2 + S-Acetyldihydrolipoamide  (cytosol)
   Genes: WP_076443781.1
2. Pyruvate dehydrogenase (dihydrolipoamide) reversible, EC 2.3.1.12
   CoA + S-Acetyldihydrolipoamide ⇌ Acetyl-CoA + Dihydrolipoamide  (cytosol)
   Genes: WP_076443779.1
Subsystem: Gluconeogenesis

1. L-Phenylalanine carboxy-lyase, EC 4.1.1.53
   H+ + L-Phenylalanine → CO2 + Phenethylamine  (cytosol)
   Genes: WP_076449498.1
2. Phenethylamine oxidase, EC 1.4.3.6
   H2O + O2 + Phenethylamine → Hydrogen peroxide + Ammonium + Phenylacetaldehyde  (cytosol)
Subsystem: Phenylalanine metabolism

1. Polyphosphate kinase
   ATP + Diphosphate → ADP + Inorganic triphosphate  (cytosol)
   Genes: WP_076446979.1 or WP_076450333.1
2. Polyphosphate kinase
   ATP + Phosphate → ADP + Diphosphate  (cytosol)
   Genes: WP_076450333.1
Subsystem: Respiration

1. Pyridoxine oxidase, EC 1.4.3.5
   O2 + Pyridoxine → Hydrogen peroxide + Pyridoxal  (cytosol)
   Genes: WP_076448101.1
Subsystem: Vitamin B6 metabolism

1. Pyridoxal oxidase, EC 1.4.3.5
   2 Hydrogen peroxide + Pyridoxamine → 2 H2O + Ammonium + 0.5 O2 + Pyridoxal  (cytosol)
   Genes: WP_076448101.1
Subsystem: Pyridoxine Metabolism

1. Ribitol transport in via proton symporter
   H+ [extracellular space] + Ribitol [extracellular space] → H+ [cytosol] + Ribitol [cytosol]
2. Ribitol dehydrogenase, EC 1.1.1.56
   NAD+ + Ribitol ⇌ H+ + NADH + D-Ribulose  (cytosol)
   Genes: WP_076451011.1
Subsystem: Pentose and glucuronate interconversions

1. Sucrose-phosphate phosphatase, EC 3.1.3.24
   H2O + Sucrose 6-phosphate → Phosphate + Sucrose  (cytosol)
   Genes: WP_076450806.1
Subsystem: Glycogen and sucrose metabolism

1. Serine-pyruvate aminotransferase, EC 2.6.1.51
   Pyruvate + L-Serine ⇌ L-Alanine + Hydroxypyruvate  (cytosol)
   Genes: WP_076450627.1
Subsystem: Alanine, aspartate and glutamate metabolism

1. Succinyl-coA reductase (NADPH), EC 1.2.1.76
   H+ + NADPH + Succinyl-CoA ⇌ CoA + NADP+ + Succinic semialdehyde  (cytosol)
   Genes: WP_076444246.1
Subsystem: Oxidoreduction of electron transfer metabolites

1. Succinate transport via ABC system
   ATP [cytosol] + H2O [cytosol] + Succinate [extracellular space] → ADP [cytosol] + H+ [cytosol] + Phosphate [cytosol] + Succinate [cytosol]
   Genes: WP_076446308.1
Subsystem: SUCC transport

1. Ferredoxin-sulfite reductase, EC 1.8.7.1
   8 H+ + Sulfite + 6 Reduced ferredoxin → 3 H2O + Hydrogen sulfide + 6 Oxidized ferredoxin  (cytosol)
Subsystem: Sulfur Cysteine and methionine metabolism

1. Hydrogen peroxide reductase (thioredoxin), EC 1.11.1.16
   Hydrogen peroxide + Reduced thioredoxin → 2 H2O + Oxidized thioredoxin  (cytosol)
   Genes: (WP_076444105.1 and WP_076448352.1) or (WP_076444557.1 and WP_076448352.1) or (WP_076448352.1 and WP_076449315.1)
Subsystem: Cofactor and Prosthetic Group Metabolism

1. Thymidylate synthase (FAD dependent), EC 2.1.1.148
   DUMP + H+ + 5,10-Methylenetetrahydrofolate + NADPH → DTMP + NADP+ + 5,6,7,8-Tetrahydrofolate  (cytosol)
   Genes: WP_076450483.1
Subsystem: Pyrimidine metabolism

1. Thiaminase, EC 3.5.99.2
   H2O + Thiamin → 4-Amino-5-hydroxymethyl-2-methylpyrimidine + 4-Methyl-5-(2-hydroxyethyl)-thiazole + H+  (cytosol)
Subsystem: Thiamine metabolism

1. Tryptophan transaminase, EC 2.6.1.27
   2-Oxoglutarate + L-Tryptophan ⇌ L-Glutamate + Indolepyruvate  (cytosol)
   Genes: WP_076445028.1 or WP_076449864.1 or WP_083950587.1
Subsystem: Tryptophan metabolism

1. Urease, EC 3.5.1.5
   2 H+ + H2O + Urea → CO2 + 2 Ammonium  (cytosol)
   Genes: (WP_076449429.1 and WP_076449431.1 and WP_076449433.1) or (WP_076449426.1 and WP_076449428.1 and WP_076449429.1 and WP_076449431.1 and WP_076449433.1 and WP_083950649.1 and WP_083950657.1)
Subsystem: UREA CYCLE

1. Urea transport via ABC system (periplasm)
   ATP [cytosol] + H2O [cytosol] + Urea [periplasm] → ADP [cytosol] + H+ [cytosol] + Phosphate [cytosol] + Urea [cytosol]
   Genes: WP_076449437.1 and WP_076449439.1 and WP_076449441.1 and WP_076450829.1 and WP_083950651.1
Subsystem: Transport, ABC system